One subsystem of EMBL GEMs Tatlockia micdadei ATCC 33218, a genome-scale metabolic model of Tatlockia micdadei ATCC 33218: 6 reactions and 4 genes.
The model file names no subsystems; reactions are grouped by the subsystem or pathway that their identifiers have in BiGG, VMH, KEGG or MetaCyc, so a group may be only a fragment of its pathway.

reaction | equation | compartment | EC | gene rule | PMID
4 Hydroxyphenylpyruvateoxygen oxidoreductase | 3-(4-Hydroxyphenyl)pyruvate + O2 -> CO2 + Homogentisate | cytosol | 1.13.11.27 | WP_045099688.1 | -
Homogentisateoxygen 1 2 oxidoreductase  decyclizing | O2 + Homogentisate -> H+ + 4 Maleylacetoacetate | cytosol | 1.13.11.5 | WP_045099043.1 | -
Maleylacetoacetate isomerase | 4 Maleylacetoacetate -> 4 Fumarylacetoacetate | cytosol | 5.2.1.2 | WP_045099690.1 | -
Fumarylacetoacetase | H2O + 4 Fumarylacetoacetate -> Acetoacetate + Fumarate + H+ | cytosol | 3.7.1.2 | - | -
4 carboxy 2 hydroxymuconate 6 semialdehyde dehydrogenase | H2O + NAD+ + 2-Hydroxy-5-carboxymethylmuconate-Semialdehyde -> 2 H+ + NADH + 5-Carboxymethyl-2-hydroxymuconate | cytosol | 1.2.1.60 | - | -
2-hydroxyhepta-2,4-diene-1,7-dioate isomerase | 2-Hydroxyhepta-2-4-dienedioate <-> 2-Oxohept-3-ene-1,7-dioate | cytosol | - | WP_052679587.1 | -

Subsystem: Tyrosine metabolism